MapMan bin: Solute transport > primary active transport > P-type ATPase superfamily > P4 family > phospholipid flippase complex
Species: Digitaria exilis
Database: MapMan bin assignment (PLAZA 5.0)
Identifier: 24.1.2.4.1
Parent bin: Solute transport > primary active transport > P-type ATPase superfamily > P4 family
Child terms with annotated genes: Solute transport > primary active transport > P-type ATPase superfamily > P4 family > phospholipid flippase complex > P4-type ATPase component ALA (24); Solute transport > primary active transport > P-type ATPase superfamily > P4 family > phospholipid flippase complex > regulatory component ALIS (10)

Solute transport > primary active transport > P-type ATPase superfamily > P4 family > phospholipid flippase complex > P4-type ATPase component ALA (24):
- Dexi2A01G0031670
- Dexi2B01G0030560
- Dexi3A01G0014260
- Dexi3B01G0014450
- Dexi4A01G0013310
- Dexi4A01G0015630
- Dexi4B01G0013410
- Dexi4B01G0015570
- Dexi5A01G0013080
- Dexi5B01G0013360
- Dexi6A01G0012250
- Dexi6B01G0010480
- Dexi7A01G0003570
- Dexi7B01G0004460
- Dexi9A01G0023640
- Dexi9A01G0036670
- Dexi9A01G0036680
- Dexi9A01G0037010
- Dexi9A01G0037020
- Dexi9B01G0023090
- Dexi9B01G0035330
- Dexi9B01G0035340
- Dexi9B01G0035840
- Dexi9B01G0035850

Solute transport > primary active transport > P-type ATPase superfamily > P4 family > phospholipid flippase complex > regulatory component ALIS (10):
- Dexi2A01G0026110
- Dexi2B01G0024710
- Dexi9A01G0006190
- Dexi3A01G0018170
- Dexi1A01G0005910
- Dexi3B01G0018590
- Dexi4B01G0019520
- Dexi9B01G0005900
- Dexi4A01G0019990
- Dexi9A01G0048870
